Terpenoid biosynthesis in Letharia columbiana

Class: Secondary metabolite biosynthesis. Proteins placed by automatic annotation (unreviewed entries).

Member: 4-hydroxybenzoate polyprenyltransferase (EC 2.5.1.39). Genes: HO173_011481 (A0A8H6FJF2)
  an all-trans-polyprenyl diphosphate + 4-hydroxybenzoate = a 4-hydroxy-3-(all-trans-polyprenyl)benzoate + diphosphate [RHEA:44504]
